ATP biosynthesis

Organism: Hordeum vulgare subsp. vulgare
Source: BarleyCyc enzyme list, placed on PMN pathways by enzyme name (computationally predicted pathway/genome database)

Reaction steps:
1. ADP [in] + phosphate [in] + 4 H+ [out] <=> ATP [in] + H2O [in] + 3 H+ [in] (EC 7.1.2.2; ATPSYN-RXN; location: inner membrane (sensu Gram-negative Bacteria))
   enzyme: ATP synthase, encoded by HORVU.MOREX.r3.3HG0276950, HORVU.MOREX.r3.3HG0280900, HORVU.MOREX.r3.3HG0289290, HORVU.MOREX.r3.7HG0739170, HORVU.MOREX.r3.UnG0809060, HORVU.MOREX.r3.UnG0810670, HORVU.MOREX.r3.2HG0136960, HORVU.MOREX.r3.UnG0804340, HORVU.MOREX.r3.UnG0816490, HORVU.MOREX.r3.UnG0754030, HORVU.MOREX.r3.2HG0141490, HORVU.MOREX.r3.UnG0754650, HORVU.MOREX.r3.UnG0754730, HORVU.MOREX.r3.6HG0549030, HORVU.MOREX.r3.2HG0146530, HORVU.MOREX.r3.UnG0755490, HORVU.MOREX.r3.UnG0755570, HORVU.MOREX.r3.UnG0756180, HORVU.MOREX.r3.UnG0760960, HORVU.MOREX.r3.UnG0761020, HORVU.MOREX.r3.UnG0761070, HORVU.MOREX.r3.UnG0761720, HORVU.MOREX.r3.UnG0809500, HORVU.MOREX.r3.UnG0762410, HORVU.MOREX.r3.UnG0762480, HORVU.MOREX.r3.1HG0033920, HORVU.MOREX.r3.UnG0764380, HORVU.MOREX.r3.UnG0766300, HORVU.MOREX.r3.UnG0767200, HORVU.MOREX.r3.UnG0767260, HORVU.MOREX.r3.UnG0768620, HORVU.MOREX.r3.UnG0812070, HORVU.MOREX.r3.UnG0770020, HORVU.MOREX.r3.UnG0770100, HORVU.MOREX.r3.UnG0770630, HORVU.MOREX.r3.6HG0568500, HORVU.MOREX.r3.UnG0770710, HORVU.MOREX.r3.UnG0772370, HORVU.MOREX.r3.UnG0774020, HORVU.MOREX.r3.UnG0774900, HORVU.MOREX.r3.UnG0774980, HORVU.MOREX.r3.UnG0776240, HORVU.MOREX.r3.1HG0084510, HORVU.MOREX.r3.UnG0776320, HORVU.MOREX.r3.UnG0777390, HORVU.MOREX.r3.6HG0579300, HORVU.MOREX.r3.UnG0777470, HORVU.MOREX.r3.UnG0764310, HORVU.MOREX.r3.5HG0423650, HORVU.MOREX.r3.5HG0423740, HORVU.MOREX.r3.UnG0778490, HORVU.MOREX.r3.UnG0778560, HORVU.MOREX.r3.6HG0588790, HORVU.MOREX.r3.UnG0779140, HORVU.MOREX.r3.7HG0700970, HORVU.MOREX.r3.UnG0779220, HORVU.MOREX.r3.UnG0779900, HORVU.MOREX.r3.UnG0774100, HORVU.MOREX.r3.UnG0779980, HORVU.MOREX.r3.UnG0780110, HORVU.MOREX.r3.UnG0780170, HORVU.MOREX.r3.UnG0781140, HORVU.MOREX.r3.UnG0781220, HORVU.MOREX.r3.UnG0781940, HORVU.MOREX.r3.UnG0782020, HORVU.MOREX.r3.UnG0782700, HORVU.MOREX.r3.UnG0782780, HORVU.MOREX.r3.UnG0783910, HORVU.MOREX.r3.UnG0784730, HORVU.MOREX.r3.UnG0784810, HORVU.MOREX.r3.UnG0785070, HORVU.MOREX.r3.UnG0785150, HORVU.MOREX.r3.UnG0810990, HORVU.MOREX.r3.UnG0785840, HORVU.MOREX.r3.UnG0785920, HORVU.MOREX.r3.UnG0786950, HORVU.MOREX.r3.7HG0719350, HORVU.MOREX.r3.UnG0788070, HORVU.MOREX.r3.UnG0788140, HORVU.MOREX.r3.1HG0070740, HORVU.MOREX.r3.UnG0788400, HORVU.MOREX.r3.UnG0788480, HORVU.MOREX.r3.UnG0768700, HORVU.MOREX.r3.UnG0791600, HORVU.MOREX.r3.2HG0193410, HORVU.MOREX.r3.UnG0791680, HORVU.MOREX.r3.6HG0608130, HORVU.MOREX.r3.UnG0791940, HORVU.MOREX.r3.UnG0792020, HORVU.MOREX.r3.UnG0795170, HORVU.MOREX.r3.UnG0795250, HORVU.MOREX.r3.UnG0796110, HORVU.MOREX.r3.UnG0796190, HORVU.MOREX.r3.UnG0796930, HORVU.MOREX.r3.UnG0797120, HORVU.MOREX.r3.UnG0798420, HORVU.MOREX.r3.UnG0798500, HORVU.MOREX.r3.6HG0614700, HORVU.MOREX.r3.UnG0798910, HORVU.MOREX.r3.UnG0798990, HORVU.MOREX.r3.2HG0099220, HORVU.MOREX.r3.UnG0801400, HORVU.MOREX.r3.UnG0802560, HORVU.MOREX.r3.UnG0802980, HORVU.MOREX.r3.UnG0804260, HORVU.MOREX.r3.UnG0805090, HORVU.MOREX.r3.UnG0805460, HORVU.MOREX.r3.UnG0806030, HORVU.MOREX.r3.UnG0806110, HORVU.MOREX.r3.UnG0806380, HORVU.MOREX.r3.2HG0205770, HORVU.MOREX.r3.UnG0806460, HORVU.MOREX.r3.UnG0806950, HORVU.MOREX.r3.UnG0807030, HORVU.MOREX.r3.UnG0807670, HORVU.MOREX.r3.UnG0808100, HORVU.MOREX.r3.UnG0797040, HORVU.MOREX.r3.UnG0808170, HORVU.MOREX.r3.UnG0808280, HORVU.MOREX.r3.UnG0808370, HORVU.MOREX.r3.UnG0809130, HORVU.MOREX.r3.UnG0809300, HORVU.MOREX.r3.UnG0809380, HORVU.MOREX.r3.UnG0809580, HORVU.MOREX.r3.UnG0810750, HORVU.MOREX.r3.UnG0811430, HORVU.MOREX.r3.UnG0811900, HORVU.MOREX.r3.UnG0811990, HORVU.MOREX.r3.UnG0812290, HORVU.MOREX.r3.UnG0812360, HORVU.MOREX.r3.UnG0813330, HORVU.MOREX.r3.UnG0813410, HORVU.MOREX.r3.UnG0814530, HORVU.MOREX.r3.UnG0816010, HORVU.MOREX.r3.3HG0247210, HORVU.MOREX.r3.4HG0387910, HORVU.MOREX.r3.4HG0387940, HORVU.MOREX.r3.3HG0264990, HORVU.MOREX.r3.5HG0483120

Genes (98): HORVU.MOREX.r3.3HG0276950, HORVU.MOREX.r3.3HG0280900, HORVU.MOREX.r3.3HG0289290, HORVU.MOREX.r3.7HG0739170, atpA, HORVU.MOREX.r3.UnG0810670, HORVU.MOREX.r3.2HG0136960, HORVU.MOREX.r3.UnG0804340, HORVU.MOREX.r3.UnG0754030, HORVU.MOREX.r3.2HG0141490, HORVU.MOREX.r3.UnG0754730, HORVU.MOREX.r3.6HG0549030, HORVU.MOREX.r3.2HG0146530, HORVU.MOREX.r3.UnG0755490, HORVU.MOREX.r3.UnG0755570, HORVU.MOREX.r3.UnG0760960, HORVU.MOREX.r3.UnG0761020, HORVU.MOREX.r3.UnG0761070, HORVU.MOREX.r3.UnG0761720, HORVU.MOREX.r3.UnG0809500, HORVU.MOREX.r3.UnG0762480, HORVU.MOREX.r3.1HG0033920, HORVU.MOREX.r3.UnG0764380, HORVU.MOREX.r3.UnG0766300, HORVU.MOREX.r3.UnG0767200, HORVU.MOREX.r3.UnG0767260, HORVU.MOREX.r3.UnG0768620, HORVU.MOREX.r3.UnG0812070, HORVU.MOREX.r3.UnG0770020, HORVU.MOREX.r3.UnG0770630, HORVU.MOREX.r3.6HG0568500, HORVU.MOREX.r3.UnG0770710, HORVU.MOREX.r3.UnG0774020, HORVU.MOREX.r3.UnG0774900, HORVU.MOREX.r3.UnG0776240, HORVU.MOREX.r3.1HG0084510, HORVU.MOREX.r3.UnG0777390, HORVU.MOREX.r3.6HG0579300, HORVU.MOREX.r3.5HG0423650, HORVU.MOREX.r3.5HG0423740, HORVU.MOREX.r3.UnG0778490, HORVU.MOREX.r3.6HG0588790, HORVU.MOREX.r3.7HG0700970, HORVU.MOREX.r3.UnG0779220, HORVU.MOREX.r3.UnG0779980, HORVU.MOREX.r3.UnG0780170, HORVU.MOREX.r3.UnG0781140, HORVU.MOREX.r3.UnG0782020, HORVU.MOREX.r3.UnG0782780, HORVU.MOREX.r3.UnG0783910, HORVU.MOREX.r3.UnG0784730, HORVU.MOREX.r3.UnG0785070, HORVU.MOREX.r3.UnG0785150, HORVU.MOREX.r3.UnG0785840, HORVU.MOREX.r3.UnG0786950, HORVU.MOREX.r3.7HG0719350, HORVU.MOREX.r3.UnG0788140, HORVU.MOREX.r3.1HG0070740, HORVU.MOREX.r3.UnG0788400, HORVU.MOREX.r3.UnG0788480, HORVU.MOREX.r3.UnG0768700, HORVU.MOREX.r3.UnG0791600, HORVU.MOREX.r3.2HG0193410, HORVU.MOREX.r3.6HG0608130, HORVU.MOREX.r3.UnG0792020, HORVU.MOREX.r3.UnG0795170, HORVU.MOREX.r3.UnG0796110, HORVU.MOREX.r3.UnG0798500, HORVU.MOREX.r3.6HG0614700, HORVU.MOREX.r3.UnG0798910, HORVU.MOREX.r3.UnG0798990, HORVU.MOREX.r3.2HG0099220, HORVU.MOREX.r3.UnG0801400, HORVU.MOREX.r3.UnG0802560, HORVU.MOREX.r3.UnG0802980, HORVU.MOREX.r3.UnG0805460, HORVU.MOREX.r3.UnG0806110, HORVU.MOREX.r3.2HG0205770, HORVU.MOREX.r3.UnG0806460, HORVU.MOREX.r3.UnG0806950, HORVU.MOREX.r3.UnG0797040, HORVU.MOREX.r3.UnG0808170, atpB, HORVU.MOREX.r3.UnG0809130, HORVU.MOREX.r3.UnG0809300, HORVU.MOREX.r3.UnG0809580, HORVU.MOREX.r3.UnG0810750, HORVU.MOREX.r3.UnG0811430, HORVU.MOREX.r3.UnG0812290, HORVU.MOREX.r3.UnG0812360, HORVU.MOREX.r3.UnG0813410, HORVU.MOREX.r3.UnG0814530, HORVU.MOREX.r3.UnG0816010, HORVU.MOREX.r3.3HG0247210, HORVU.MOREX.r3.4HG0387910, HORVU.MOREX.r3.4HG0387940, HORVU.MOREX.r3.3HG0264990, HORVU.MOREX.r3.5HG0483120

Identifier: PWY-7980
Pathway class: Generation of Precursor Metabolites and Energy
Linked pathways: ATP -> adenosine deoxyribonucleotides de novo biosynthesis II; ADP -> adenosine ribonucleotides de novo biosynthesis
Evidence in the reference record: experimental
